MapMan bin: Cytoskeleton organisation > microtubular network > microtubule Tubulin heterodimer formation > Augmin gamma-Tubulin Ring Complex recruiting complex > component AUG1
Species: Solanum lycopersicum
Database: MapMan bin assignment (MapMan store resource 539)
Identifier: 20.1.2.2.1
Parent bin: Cytoskeleton organisation > microtubular network > microtubule Tubulin heterodimer formation > Augmin gamma-Tubulin Ring Complex recruiting complex

Genes assigned to this bin (1):
- LOC101268527 (AUGMIN subunit 1)
